Ribosome - Klebsiella sp. CTHL.F3a
KEGG pathway klc03010
Organism: Klebsiella sp. CTHL.F3a (Prokaryotes > Bacteria > Enterobacteria > Klebsiella)
Genes are placed on KEGG's reference pathway by orthology. The organism may not use every step.
Class: Genetic Information Processing > Translation

[Genes]
* K7H21_02365: 16S ribosomal RNA [K01977]
* K7H21_06865: 16S ribosomal RNA [K01977]
* K7H21_22855: 16S ribosomal RNA [K01977]
* K7H21_24745: 16S ribosomal RNA [K01977]
* K7H21_26350: 16S ribosomal RNA [K01977]
* K7H21_26640: 16S ribosomal RNA [K01977]
* K7H21_27150: 16S ribosomal RNA [K01977]
* K7H21_27765: 16S ribosomal RNA [K01977]
* K7H21_02375: 23S ribosomal RNA [K01980]
* K7H21_06875: 23S ribosomal RNA [K01980]
* K7H21_22840: 23S ribosomal RNA [K01980]
* K7H21_24735: 23S ribosomal RNA [K01980]
* K7H21_26340: 23S ribosomal RNA [K01980]
* K7H21_26625: 23S ribosomal RNA [K01980]
* K7H21_27135: 23S ribosomal RNA [K01980]
* K7H21_27760: 23S ribosomal RNA [K01980]
* rrf (K7H21_02380): 5S ribosomal RNA [K01985]
* rrf (K7H21_02390): 5S ribosomal RNA [K01985]
* rrf (K7H21_06880): 5S ribosomal RNA [K01985]
* rrf (K7H21_22835): 5S ribosomal RNA [K01985]
* rrf (K7H21_24730): 5S ribosomal RNA [K01985]
* rrf (K7H21_26335): 5S ribosomal RNA [K01985]
* rrf (K7H21_26620): 5S ribosomal RNA [K01985]
* rrf (K7H21_27130): 5S ribosomal RNA [K01985]
* rrf (K7H21_27755): 5S ribosomal RNA [K01985]
* rpsA (K7H21_18110): 30S ribosomal protein S1 [K02945]
* rpsB (K7H21_23025): 30S ribosomal protein S2 [K02967]
* rpsC (K7H21_02185): 30S ribosomal protein S3 [K02982]
* rpsD (K7H21_02275): 30S ribosomal protein S4 [K02986]
* rpsE (K7H21_02240): 30S ribosomal protein S5 [K02988]
* rpsF (K7H21_25370): 30S ribosomal protein S6 [K02990]
* rpsG (K7H21_02120): 30S ribosomal protein S7 [K02992]
* rpsH (K7H21_02225): 30S ribosomal protein S8 [K02994]
* rpsI (K7H21_02630): 30S ribosomal protein S9 [K02996]
* rpsJ (K7H21_02150): 30S ribosomal protein S10 [K02946]
* rpsK (K7H21_02270): 30S ribosomal protein S11 [K02948]
* rpsL (K7H21_02115): 30S ribosomal protein S12 [K02950]
* rpsM (K7H21_02265): 30S ribosomal protein S13 [K02952]
* rpsN (K7H21_02220): 30S ribosomal protein S14 [K02954]
* rpsO (K7H21_02910): 30S ribosomal protein S15 [K02956]
* rpsP (K7H21_06770): 30S ribosomal protein S16 [K02959]
* rpsQ (K7H21_02200): 30S ribosomal protein S17 [K02961]
* rpsR (K7H21_25360): 30S ribosomal protein S18 [K02963]
* rpsS (K7H21_02175): 30S ribosomal protein S19 [K02965]
* rpsT (K7H21_23880): 30S ribosomal protein S20 [K02968]
* rpsU (K7H21_03455): 30S ribosomal protein S21 [K02970]
* rplA (K7H21_26560): 50S ribosomal protein L1 [K02863]
* rplB (K7H21_02170): 50S ribosomal protein L2 [K02886]
* rplC (K7H21_02155): 50S ribosomal protein L3 [K02906]
* rplD (K7H21_02160): 50S ribosomal protein L4 [K02926]
* rplE (K7H21_02215): 50S ribosomal protein L5 [K02931]
* rplF (K7H21_02230): 50S ribosomal protein L6 [K02933]
* rplI (K7H21_25355): 50S ribosomal protein L9 [K02939]
* rplJ (K7H21_26555): 50S ribosomal protein L10 [K02864]
* rplK (K7H21_26565): 50S ribosomal protein L11 [K02867]
* rplL (K7H21_26550): 50S ribosomal protein L7/L12 [K02935]
* rplM (K7H21_02625): 50S ribosomal protein L13 [K02871]
* rplN (K7H21_02205): 50S ribosomal protein L14 [K02874]
* rplO (K7H21_02250): 50S ribosomal protein L15 [K02876]
* rplP (K7H21_02190): 50S ribosomal protein L16 [K02878]
* rplQ (K7H21_02285): 50S ribosomal protein L17 [K02879]
* rplR (K7H21_02235): 50S ribosomal protein L18 [K02881]
* rplS (K7H21_06785): 50S ribosomal protein L19 [K02884]
* rplT (K7H21_11560): 50S ribosomal protein L20 [K02887]
* rplU (K7H21_02795): 50S ribosomal protein L21 [K02888]
* rplV (K7H21_02180): 50S ribosomal protein L22 [K02890]
* rplW (K7H21_02165): 50S ribosomal protein L23 [K02892]
* rplX (K7H21_02210): 50S ribosomal protein L24 [K02895]
* rplY (K7H21_08520): 50S ribosomal protein L25 [K02897]
* rpmA (K7H21_02800): 50S ribosomal protein L27 [K02899]
* rpmB (K7H21_00625): 50S ribosomal protein L28 [K02902]
* rpmC (K7H21_02195): 50S ribosomal protein L29 [K02904]
* rpmD (K7H21_02245): 50S ribosomal protein L30 [K02907]
* K7H21_21550: type B 50S ribosomal protein L31 [K02909]
* rpmE (K7H21_27300): 50S ribosomal protein L31 [K02909]
* rpmF (K7H21_16955): 50S ribosomal protein L32 [K02911]
* rpmG (K7H21_00630): 50S ribosomal protein L33 [K02913]
* rpmH (K7H21_28035): 50S ribosomal protein L34 [K02914]
* rpmI (K7H21_11555): 50S ribosomal protein L35 [K02916]
* rpmJ (K7H21_02260): 50S ribosomal protein L36 [K02919]
* ykgO (K7H21_21545): type B 50S ribosomal protein L36 [K02919]
